Organism: Chryseobacterium polytrichastri. Proteins placed by automatic annotation (unreviewed entries).

Sub-pathway: FAD from FMN
Step 1 of 1: FAD synthase (EC 2.7.7.2); riboflavin kinase (EC 2.7.1.26). Genes: SAMN05444267_102352 (A0A1M7CY58)
  FMN + ATP + H(+) = FAD + diphosphate [RHEA:17237]
  riboflavin + ATP = FMN + ADP + H(+) [RHEA:14357]

Pathway: FAD biosynthesis (cofactor biosynthesis) in Chryseobacterium polytrichastri.
